Dimethylallyl diphosphate biosynthesis in Actinophytocola xinjiangensis

Class: Isoprenoid biosynthesis. Proteins placed by automatic annotation (unreviewed entries).

Sub-pathway: dimethylallyl diphosphate from (2E)-4-hydroxy-3-methylbutenyl diphosphate
Step 1 of 1: 4-hydroxy-3-methylbut-2-enyl diphosphate reductase (EC 1.17.7.4). Genes: ispH (BLA60_11360, A0A7Z0WNQ3)
  isopentenyl diphosphate + 2 oxidized [2Fe-2S]-[ferredoxin] + H2O = (2E)-4-hydroxy-3-methylbut-2-enyl diphosphate + 2 reduced [2Fe-2S]-[ferredoxin] + 2 H(+) [RHEA:24488]
  dimethylallyl diphosphate + 2 oxidized [2Fe-2S]-[ferredoxin] + H2O = (2E)-4-hydroxy-3-methylbut-2-enyl diphosphate + 2 reduced [2Fe-2S]-[ferredoxin] + 2 H(+) [RHEA:24825]
Step 1 of 1: 4-hydroxy-3-methylbut-2-enyl diphosphate reductase (EC 1.17.7.4). Genes: ispH (BLA60_18045, A0A7Z0WL20), ispH (BLA60_28890, A0A7Z1AVF6)
  dimethylallyl diphosphate + 2 oxidized [2Fe-2S]-[ferredoxin] + H2O = (2E)-4-hydroxy-3-methylbut-2-enyl diphosphate + 2 reduced [2Fe-2S]-[ferredoxin] + 2 H(+) [RHEA:24825]
  isopentenyl diphosphate + 2 oxidized [2Fe-2S]-[ferredoxin] + H2O = (2E)-4-hydroxy-3-methylbut-2-enyl diphosphate + 2 reduced [2Fe-2S]-[ferredoxin] + 2 H(+) [RHEA:24488]

Sub-pathway: dimethylallyl diphosphate from isopentenyl diphosphate
Step 1 of 1: isopentenyl-diphosphate Delta-isomerase (EC 5.3.3.2). Genes: idi (BLA60_00365, A0A7Z0WQW1), idi (BLA60_33705, A0A7Z1AUG1)
  isopentenyl diphosphate = dimethylallyl diphosphate [RHEA:23284]
